A KEGG organism pathway
Organism: Pseudoalteromonas tetraodonis (Prokaryotes > Bacteria > other Gammaproteobacteria > Pseudoalteromonas)
Projected from a reference pathway through KEGG orthologs, so not all of it need apply to this organism.

## Genes
pnp (PTET_a1211): polyribonucleotide nucleotidyltransferase [K00962; EC 2.7.7.8]
ruvC (PTET_a1335): crossover junction endodeoxyribonuclease RuvC [K01159; EC 3.1.21.10]
dnaB (PTET_a0688): replicative DNA helicase [K02314; EC 5.6.2.3]
dnaG (PTET_a3135): DNA primase [K02316; EC 2.7.7.101]
polA (PTET_a0278): DNA polymerase I [K02335; EC 2.7.7.7]
dnaE (PTET_a2354): DNA polymerase III subunit alpha [K02337; EC 2.7.7.7]
dnaN (PTET_a0002): DNA polymerase III subunit beta [K02338; EC 2.7.7.7]
holC (PTET_a0702): DNA polymerase III subunit chi [K02339; EC 2.7.7.7]
holA (PTET_a2278): DNA polymerase III subunit delta [K02340; EC 2.7.7.7]
holB (PTET_a1451): DNA polymerase III subunit delta' [K02341; EC 2.7.7.7]
dnaQ (PTET_a1240): DNA polymerase III subunit epsilon [K02342; EC 2.7.7.7]
dnaQ (PTET_a1717): DNA polymerase III subunit epsilon [K02342; EC 2.7.7.7]
dnaQ (PTET_a2339): DNA polymerase III subunit epsilon [K02342; EC 2.7.7.7]
dnaQ (PTET_a2814): DNA polymerase III subunit epsilon [K02342; EC 2.7.7.7]
dnaX (PTET_a2089): DNA polymerase III subunit gamma/tau [K02343; EC 2.7.7.7]
priB (PTET_a0682): primosomal replication protein N [K02686]
ssb (PTET_a0341): single-strand DNA-binding protein [K03111]
topB (PTET_a0774): DNA topoisomerase III [K03169; EC 5.6.2.1]
sbcC (PTET_b0073): exonuclease SbcC [K03546]
sbcD (PTET_b0074): DNA repair protein SbcD/Mre11 [K03547]
ruvA (PTET_a1336): holliday junction DNA helicase RuvA [K03550]
ruvB (PTET_a1337): holliday junction DNA helicase RuvB [K03551; EC 5.6.2.4]
recA (PTET_a2675): recombination protein RecA [K03553]
recX (PTET_a0638): regulatory protein [K03565]
recD (PTET_a1393): exodeoxyribonuclease V alpha subunit [K03581; EC 3.1.11.5]
recB (PTET_a1392): exodeoxyribonuclease V beta subunit [K03582; EC 3.1.11.5]
recC (PTET_a1391): exodeoxyribonuclease V gamma subunit [K03583; EC 3.1.11.5]
recO (PTET_a2638): DNA repair protein RecO (recombination protein O) [K03584]
recF (PTET_a0003): DNA replication and repair protein RecF [K03629]
recN (PTET_a2064): DNA repair protein RecN (Recombination protein N) [K03631]
recQ (PTET_a2917): ATP-dependent DNA helicase RecQ [K03654; EC 5.6.2.4]
recQ (PTET_b0178): ATP-dependent DNA helicase RecQ [K03654; EC 5.6.2.4]
recG (PTET_a0811): ATP-dependent DNA helicase RecG [K03655; EC 5.6.2.4]
uvrD (PTET_a0137): DNA helicase II / ATP-dependent DNA helicase PcrA [K03657; EC 5.6.2.4]
priA (PTET_a0312): primosomal protein N' (replication factor Y) (superfamily II helicase) [K04066; EC 5.6.2.4]
priC (PTET_a2333): primosomal replication protein N'' [K04067]
recR (PTET_a2087): recombination protein RecR [K06187]
recJ (PTET_a2890): single-stranded-DNA-specific exonuclease [K07462; EC 3.1.-.-]

Name of this pathway: Homologous recombination - Pseudoalteromonas tetraodonis
KEGG pathway ptd03440
Class: Genetic Information Processing > Replication and repair
